Histidine biosynthesis in Allochromatium vinosum DSM 180

Genome GCF_000025485.1 (Gammaproteobacteria); 10 of 11 orthologous groups present.

- PrsA, Phosphoribosylpyrophosphate synthetase (COG0462; EC 2.7.6.1): ALVIN_RS11890 (WP_012971569.1, 317 aa)
- HisG, ATP phosphoribosyltransferase (COG0040; EC 2.4.2.17): ALVIN_RS14135 (WP_012972006.1, 216 aa)
- HisI2, Phosphoribosyl-ATP pyrophosphohydrolase (COG0140; EC 3.6.1.31): ALVIN_RS13935 (WP_012971968.1, 105 aa)
- HisI1, Phosphoribosyl-AMP cyclohydrolase (COG0139; EC 3.5.4.19): ALVIN_RS13930 (WP_012971967.1, 134 aa)
- HisA, Phosphoribosylformimino-5-aminoimidazole carboxamide ribonucleotide (ProFAR) isomerase (COG0106; EC 5.3.1.16): ALVIN_RS13925 (WP_012971966.1, 246 aa)
- HisF, Imidazole glycerol-phosphate, synthase subunit (COG0107; EC 4.3.2.10): ALVIN_RS05630 (WP_012970352.1, 534 aa)
- HisH, Imidazole glycerol-phosphate synthase, glutamine amidotransferase subunit (COG0118; EC 4.3.2.10): ALVIN_RS05630 (WP_012970352.1, 534 aa)
- HisB2, Imidazole glycerol-phosphate dehydratase (COG0131; EC 4.2.1.19): ALVIN_RS13920 (WP_012971965.1, 203 aa)
- HisB1/GmhB, Histidinol phosphatase, HAD superfamily (COG0241; EC 3.1.3.15): ALVIN_RS14985 (WP_012972170.1, 188 aa)
- HisD, Histidinol dehydrogenase (COG0141; EC 1.1.1.23): ALVIN_RS14130 (WP_012972005.1, 435 aa)
Not found in this genome: HIS2 (COG1387)
